A KEGG organism pathway
Organism: Bifidobacterium longum subsp. longum KACC 91563 (Prokaryotes > Bacteria > Actinomycetota > Bifidobacterium)
The steps and any description are KEGG's general ones. This genome's genes are matched to them by orthology.

## Reactions
  dTDP-glucose => dTDP-4-oxo-6-deoxy-D-glucose. dTDP-glucose <=> dTDP-4-oxo-6-deoxy-D-glucose + H2O (R06513, EC 4.2.1.46). Catalysed by dTDP-glucose 4,6-dehydratase: BLNIAS_00105.
  D-Glucose 1-phosphate <=> D-Glucose 6-phosphate (R08639, EC 5.4.2.2). Catalysed by phosphoglucomutase: BLNIAS_00353.
  1D-myo-Inositol 3-phosphate => myo-Inositol. 1D-myo-Inositol 3-phosphate + H2O <=> myo-Inositol + Orthophosphate (R01187, EC 3.1.3.25). Catalysed by myo-inositol-1(or 4)-monophosphatase: BLNIAS_00677.
  D-Glucose => D-Glucose 6-phosphate. ATP + D-Glucose <=> ADP + D-Glucose 6-phosphate (R00299, EC 2.7.1.2). Catalysed by glucokinase: BLNIAS_00479, BLNIAS_01019.

This pathway is Streptomycin biosynthesis - Bifidobacterium longum subsp. longum KACC 91563.
KEGG pathway blk00521
Class: Metabolism > Biosynthesis of other secondary metabolites

Streptomycin is an aminocyclitol-aminoglycoside antibiotic produced by Streptomyces griseus. Streptomycin consists of aminocyclitol (streptidine), 6-deoxyhexose (streptose), and N-methyl-L-glucosamine moieties, which are formed by independent biosynthetic pathways. All of the moieties are derived from D-glucose. The streptidine moiety is synthesized via myo-inositol, which is then oxidized at C-1 and transaminated to give scyllo-inosamine. After phosphorylation, the compound is transamidinated by arginine. The same procedure is repeated at the C-3 position. The streptose moiety is made from D-glucose via a dTDP-glucose pathway. The exact biosynthetic route for the N-methyl-L-glucosamine moiety is unknown, though the biosynthetic gene cluster have been proposed.
